# Insulin signaling pathway - Haliaeetus albicilla (white-tailed eagle)
KEGG pathway hald04910
Organism: Haliaeetus albicilla (white-tailed eagle) (Eukaryotes > Animals > Birds > Accipitriformes)
The steps and any description are KEGG's general ones. This genome's genes are matched to them by orthology.
Class: Organismal Systems > Endocrine system

[Interactions and regulation (reference wiring, genes placed by orthology)]
* SORBS1 binds FLOT2.
* RAPGEF1 binds CBL/CBLB.
* RAPGEF1 activates RHOQ.
* CRKL/CRK activates RHOQ.
* EXOC7 binds RHOQ.
* SOCS1/SOCS2/SOCS4 inhibits INSR by dephosphorylation.
* INSR activates SH2B2, CBL/CBLB, SHC3/SHC4 and IRS4 by phosphorylation.
* SH2B2 activates and inhibits CBL/CBLB.
* IRS4 activates GRB2 and PIK3CA group (PIK3CA, PIK3CD, PIK3CB, PIK3R1, PIK3R3, PIK3R2).
* PIK3CA group activates PRKCZ/PRKCI, PDPK1 and the complex of RPTOR + MTOR via Phosphatidylinositol-3,4,5-trisphosphate.
* PDPK1 activates AKT1/AKT3/104323731 [AKT] and RPS6KB1 by phosphorylation.
* PDPK1 activates PRKCZ/PRKCI by phosphorylation.
* AKT1/AKT3/104323731 [AKT] activates PDE3B and the complex of RPTOR + MTOR by phosphorylation.
* AKT1/AKT3/104323731 [AKT] inhibits FOXO1, GSK3B and TSC2 by phosphorylation.
* AKT1/AKT3/104323731 [AKT] acts indirectly on PPP1CB group (PPP1CB, PPP1CC, PPP1R3D, PPP1R3A, PPP1R3B, PPP1R3C, 104315861 [PPP1R3]).
* GSK3B inhibits GYS2 by phosphorylation.
* GYS2 activates Starch.
* FOXO1 dissociates from PPARGC1A.
* FOXO1 induces expression of G6PC2, 104317299 [FBP]/104317319 [FBP] and PCK1.
* PPP1CB group inhibits PHKG1 group (PHKG1, CALM1, CALML4, CALM2, PHKB, PHKA1, PHKA2, 104311303 [CALM]) by dephosphorylation.
* PPP1CB group activates GYS2 by dephosphorylation.
* PHKG1 group activates 104321314 [PYG] by phosphorylation.
* 104321314 [PYG] inhibits Starch.
* PDE3B inhibits 3',5'-Cyclic AMP.
* 3',5'-Cyclic AMP activates PRKACB group (PRKACB, PRKAR1B, PRKAR2B, PRKAR2A, PRKAR1A).
* The complex of RPTOR + MTOR activates RPS6KB1 by phosphorylation.
* The complex of RPTOR + MTOR inhibits EIF4EBP1 by phosphorylation.
* EIF4EBP1 inhibits EIF4E/EIF4E2.
* RPS6KB1 activates RPS6.
* GRB2 activates SOS2/SOS1.
* SOS2/SOS1 activates HRAS/KRAS/NRAS.
* HRAS/KRAS/NRAS activates BRAF/RAF1.
* BRAF/RAF1 activates MAP2K1/MAP2K2 by phosphorylation.
* MAP2K1/MAP2K2 activates MAPK1 by phosphorylation.
* MAPK1 activates MKNK1 by phosphorylation.
* MKNK1 activates EIF4E/EIF4E2 by phosphorylation.
* SHC3/SHC4 activates GRB2.
* PTPN1 inhibits INSR and IRS4 by dephosphorylation.
* PRKAA1 group (PRKAA1, PRKAA2, PRKAB1, PRKAB2) inhibits ACACA/ACACB by phosphorylation.
* INS activates INSR.
* MAPK10/MAPK8/MAPK9 inhibits IRS4 by phosphorylation.
* IKBKB inhibits IRS4 by phosphorylation.
* The complex of TSC2 + TSC1 inhibits RHEB.
* RHEB activates the complex of RPTOR + MTOR.

[Genes]
* INS (104319005): insulin [K04526]
* INSR (104322774): insulin receptor [K04527; EC 2.7.10.1]
* IRS4 (104320710): insulin receptor substrate 2-B-like [K07187]
* PIK3R1 (104319651): phosphatidylinositol 3-kinase regulatory subunit alpha isoform X1 [K02649]
* PIK3R3 (104315723): phosphatidylinositol 3-kinase regulatory subunit gamma [K02649]
* PIK3R2 (104323052): LOW QUALITY PROTEIN: phosphatidylinositol 3-kinase regulatory subunit beta-like [K02649]
* PIK3CA (104314241): LOW QUALITY PROTEIN: phosphatidylinositol 4,5-bisphosphate 3-kinase catalytic subunit alpha isoform [K00922; EC 2.7.1.153]
* PIK3CD (104316099): phosphatidylinositol 4,5-bisphosphate 3-kinase catalytic subunit delta isoform isoform X1 [K00922; EC 2.7.1.153]
* PIK3CB (104316120): phosphatidylinositol 4,5-bisphosphate 3-kinase catalytic subunit beta isoform [K00922; EC 2.7.1.153]
* PDPK1 (104311864): 3-phosphoinositide-dependent protein kinase 1 isoform X1 [K06276; EC 2.7.11.1]
* AKT1 (104310858): RAC-alpha serine/threonine-protein kinase [K04456; EC 2.7.11.1]
* AKT3 (104317107): RAC-gamma serine/threonine-protein kinase [K04456; EC 2.7.11.1]
* 104323731: LOW QUALITY PROTEIN: RAC-beta serine/threonine-protein kinase-like [K04456; EC 2.7.11.1]
* GSK3B (104319813): glycogen synthase kinase-3 beta [K03083; EC 2.7.11.26]
* GYS2 (104322844): glycogen [starch] synthase, liver [K00693; EC 2.4.1.11]
* PPP1CB (104317959): serine/threonine-protein phosphatase PP1-beta catalytic subunit [K06269; EC 3.1.3.16]
* PPP1CC (104311435): serine/threonine-protein phosphatase PP1-gamma catalytic subunit [K06269; EC 3.1.3.16]
* PPP1R3D (104324794): protein phosphatase 1 regulatory subunit 3D-like [K07189]
* PPP1R3A (104325166): protein phosphatase 1 regulatory subunit 3A [K07189]
* PPP1R3B (104325209): protein phosphatase 1 regulatory subunit 3B [K07189]
* 104315861: protein phosphatase 1 regulatory subunit 3C-B-like [K07189]
* PPP1R3C (104317720): protein phosphatase 1 regulatory subunit 3C [K07189]
* PHKG1 (104314260): phosphorylase b kinase gamma catalytic chain, skeletal muscle/heart isoform [K00871; EC 2.7.11.19]
* PHKB (104314325): phosphorylase b kinase regulatory subunit beta [K07190]
* PHKA1 (104325609): phosphorylase b kinase regulatory subunit alpha, skeletal muscle isoform [K07190]
* PHKA2 (104323063): phosphorylase b kinase regulatory subunit alpha, liver isoform-like [K07190]
* 104311303: calmodulin-like [K02183]
* CALM1 (104320271): LOW QUALITY PROTEIN: calmodulin-A-like [K02183]
* CALML4 (104322318): calmodulin-like protein 4 [K02183]
* CALM2 (104322824): calmodulin [K02183]
* 104321314: glycogen phosphorylase, brain form [K00688; EC 2.4.1.1]
* PDE3B (104320455): LOW QUALITY PROTEIN: cGMP-inhibited 3',5'-cyclic phosphodiesterase B [K13296; EC 3.1.4.17]
* PRKACB (104317122): cAMP-dependent protein kinase catalytic subunit beta [K04345; EC 2.7.11.11]
* PRKAR1B (104320290): cAMP-dependent protein kinase type I-beta regulatory subunit [K04739]
* PRKAR2B (104315119): cAMP-dependent protein kinase type II-beta regulatory subunit [K04739]
* PRKAR2A (104320363): cAMP-dependent protein kinase type II-alpha regulatory subunit [K04739]
* PRKAR1A (104318490): cAMP-dependent protein kinase type I-alpha regulatory subunit [K04739]
* PRKCZ (104324057): protein kinase C zeta type isoform X1 [K18952; EC 2.7.11.13]
* PRKCI (104311333): protein kinase C iota type isoform X1 [K06069; EC 2.7.11.13]
* FLOT2 (104320988): flotillin-2 isoform X1 [K07192]
* SH2B2 (104320041): LOW QUALITY PROTEIN: SH2B adapter protein 2-like [K07193]
* SORBS1 (104323881): sorbin and SH3 domain-containing protein 1 [K06086]
* CBL (104313808): E3 ubiquitin-protein ligase CBL [K04707; EC 2.3.2.27]
* CBLB (104313430): E3 ubiquitin-protein ligase CBL-B [K22517; EC 2.3.2.27]
* CRKL (104315085): crk-like protein [K04438]
* CRK (104318277): adapter molecule crk [K04438]
* RAPGEF1 (104319562): rap guanine nucleotide exchange factor 1 [K06277]
* RHOQ (104312239): rho-related GTP-binding protein RhoQ [K07194]
* EXOC7 (104317743): exocyst complex component 7 [K07195]
* ACACA (104321480): acetyl-CoA carboxylase 1 isoform X1 [K11262; EC 6.4.1.2, 6.3.4.14, 2.1.3.15]
* ACACB (104313361): LOW QUALITY PROTEIN: acetyl-CoA carboxylase 2-like [K01946; EC 6.4.1.2, 6.3.4.14, 2.1.3.15]
* FASN (104325214): fatty acid synthase [K00665; EC 2.3.1.85]
* HKDC1 (104319946): putative hexokinase HKDC1 [K00844; EC 2.7.1.1]
* HK2 (104320094): hexokinase-2 [K00844; EC 2.7.1.1]
* HK1 (104317561): LOW QUALITY PROTEIN: hexokinase-1 [K00844; EC 2.7.1.1]
* PRKAA1 (104325064): 5'-AMP-activated protein kinase catalytic subunit alpha-1 [K07198; EC 2.7.11.31]
* PRKAA2 (104316671): 5'-AMP-activated protein kinase catalytic subunit alpha-2 [K07198; EC 2.7.11.31]
* PRKAB1 (104312033): 5'-AMP-activated protein kinase subunit beta-1 isoform X1 [K07199]
* PRKAB2 (104311447): 5'-AMP-activated protein kinase subunit beta-2 isoform X1 [K07199]
* FOXO1 (104323153): forkhead box protein O1 [K07201]
* PPARGC1A (104310684): peroxisome proliferator-activated receptor gamma coactivator 1-alpha [K07202]
* G6PC2 (104311839): glucose-6-phosphatase 2 isoform X1 [K01084; EC 3.1.3.9]
* 104317299: fructose-1,6-bisphosphatase isozyme 2 [K03841; EC 3.1.3.11]
* 104317319: fructose-1,6-bisphosphatase 1-like [K03841; EC 3.1.3.11]
* PCK1 (104313114): phosphoenolpyruvate carboxykinase, cytosolic [GTP] [K01596; EC 4.1.1.32]
* MTOR (104319177): serine/threonine-protein kinase mTOR [K07203; EC 2.7.11.1]
* RPTOR (104315859): regulatory-associated protein of mTOR [K07204]
* RPS6KB1 (104320794): ribosomal protein S6 kinase beta-1 [K04688; EC 2.7.11.1]
* RPS6 (104317311): 40S ribosomal protein S6 [K02991]
* EIF4EBP1 (104313263): eukaryotic translation initiation factor 4E-binding protein 1 [K07205]
* EIF4E (104311943): eukaryotic translation initiation factor 4E [K03259]
* EIF4E2 (104315866): eukaryotic translation initiation factor 4E type 2 [K03259]
* TSC1 (104319997): hamartin isoform X1 [K07206]
* TSC2 (104322514): tuberin isoform X1 [K07207]
* RHEB (104318141): GTP-binding protein Rheb [K07208]
* SHC3 (104319776): SHC-transforming protein 3 [K17448]
* SHC4 (104315604): SHC-transforming protein 4 [K17449]
* GRB2 (104319328): growth factor receptor-bound protein 2 [K04364]
* SOS2 (104325774): son of sevenless homolog 2 [K03099]
* SOS1 (104316833): son of sevenless homolog 1 [K03099]
* HRAS (104317684): GTPase HRas [K02833]
* KRAS (104323482): GTPase KRas [K07827]
* NRAS (104318405): GTPase NRas [K07828]
* BRAF (104325106): serine/threonine-protein kinase B-raf [K04365; EC 2.7.11.1]
* RAF1 (104321152): RAF proto-oncogene serine/threonine-protein kinase isoform X1 [K04366; EC 2.7.11.1]
* MAP2K1 (104322861): dual specificity mitogen-activated protein kinase kinase 1 [K04368; EC 2.7.12.2]
* MAP2K2 (104318307): dual specificity mitogen-activated protein kinase kinase 2 [K04369; EC 2.7.12.2]
* MAPK1 (104319172): LOW QUALITY PROTEIN: mitogen-activated protein kinase 1-like [K04371; EC 2.7.11.24]
* MKNK1 (104312203): MAP kinase-interacting serine/threonine-protein kinase 1 isoform X1 [K04372; EC 2.7.11.1]
* SOCS1 (104318151): suppressor of cytokine signaling 1 [K04694]
* SOCS2 (104312928): suppressor of cytokine signaling 2 [K04695]
* SOCS4 (104312682): suppressor of cytokine signaling 4 [K04697]
* PTPN1 (104318471): tyrosine-protein phosphatase non-receptor type 1 isoform X1 [K05696; EC 3.1.3.48]
* MAPK10 (104324418): mitogen-activated protein kinase 10-like [K04440; EC 2.7.11.24]
* MAPK8 (104317444): mitogen-activated protein kinase 8 isoform X1 [K04440; EC 2.7.11.24]
* MAPK9 (104317803): mitogen-activated protein kinase 9 isoform X1 [K04440; EC 2.7.11.24]
* IKBKB (104315998): inhibitor of nuclear factor kappa-B kinase subunit beta [K07209; EC 2.7.11.10]
